Protein lipoylation via endogenous pathway in Inhella inkyongensis

Class: Protein modification. Proteins placed by automatic annotation (unreviewed entries).

Sub-pathway: protein N(6)-(lipoyl)lysine from octanoyl-[acyl-carrier-protein]
Step 1 of 2: lipoyl(octanoyl) transferase (EC 2.3.1.181). Genes: lipB (HNQ51_003541, A0A840SB11)
  octanoyl-[ACP] + L-lysyl-[protein] = N(6)-octanoyl-L-lysyl-[protein] + holo-[ACP] + H(+) [RHEA:17665]
Step 2 of 2: lipoyl synthase (EC 2.8.1.8). Genes: lipA (HNQ51_003540, A0A840S6W7)
  [[Fe-S] cluster scaffold protein carrying a second [4Fe-4S](2+) cluster] + N(6)-octanoyl-L-lysyl-[protein] + 2 oxidized [2Fe-2S]-[ferredoxin] + 2 S-adenosyl-L-methionine + 4 H(+) = [[Fe-S] cluster scaffold protein] + N(6)-[(R)-dihydrolipoyl]-L-lysyl-[protein] + 4 Fe(3+) + 2 hydrogen sulfide + 2 5'-deoxyadenosine + 2 L-methionine + 2 reduced [2Fe-2S]-[ferredoxin] [RHEA:16585]
